Organism: Spirodela polyrhiza
Source: MapMan bin assignment (PLAZA 5.0)

Genes assigned to this bin (1):
- Spipo8G0011400

MapMan bin: RNA processing > organelle machinery > post-transcriptional gene expression regulation > plastidial mRNA processing factor (CRP1)
Identifier: 16.11.5.2
Parent bin: RNA processing > organelle machinery > post-transcriptional gene expression regulation
